5-phospho-alpha-D-ribose 1-diphosphate biosynthesis in Kingella oralis ATCC 51147

Class: Metabolic intermediate biosynthesis. Proteins placed by automatic annotation (unreviewed entries).

Sub-pathway: 5-phospho-alpha-D-ribose 1-diphosphate from D-ribose 5-phosphate (route I)
Step 1 of 1: ribose-phosphate diphosphokinase (EC 2.7.6.1). Genes: prs (GCWU000324_00399, C4GHR5)
  D-ribose 5-phosphate + ATP = 5-phospho-alpha-D-ribose 1-diphosphate + AMP + H(+) [RHEA:15609]
